A KEGG organism pathway
Organism: Vreelandella neptunia ATCC BAA-805 (Prokaryotes > Bacteria > other Gammaproteobacteria > Vreelandella)
The steps and any description are KEGG's general ones. This genome's genes are matched to them by orthology.

Reactions
* di-trans,poly-cis-Undecaprenyl diphosphate => di-trans,poly-cis-Undecaprenyl phosphate. di-trans,poly-cis-Undecaprenyl diphosphate + H2O <=> di-trans,poly-cis-Undecaprenyl phosphate + Orthophosphate (R05627, EC 3.6.1.27). Catalysed by undecaprenyl-diphosphatase: SR894_22335; undecaprenyl-diphosphatase: SR894_00875.
* UDP-D-glucose + 1,2-Diacyl-sn-glycerol => alpha-Glc-DAG. UDP-D-glucose + 1,2-Diacyl-sn-glycerol <=> UDP + alpha-Glc-DAG (R12902, EC 2.4.1.337). Catalysed by 1,2-diacylglycerol 3-alpha-glucosyltransferase: SR894_02755, SR894_13380.

This pathway is Teichoic acid biosynthesis - Vreelandella neptunia ATCC BAA-805.
KEGG pathway hnp00552
Class: Metabolism > Glycan biosynthesis and metabolism
